Organism: Arachis duranensis
Source: PlantRegMap
Method: promoter motif matches that lie in conserved elements or pass the FunTFBS conservation filter

Targets with a functional binding site (FunTFBS) (11):
Aradu.4B259, Aradu.AT1SV, Aradu.CZ128, Aradu.E1M5Z, Aradu.FE24Z, Aradu.I9QSB, Aradu.QS9NG, Aradu.R7CC6, Aradu.RMC8Z, Aradu.T2I1E, Aradu.V5ZS1

Targets with a motif in a conserved element (63):
Aradu.07WE5, Aradu.096TH, Aradu.0GK1P, Aradu.0R5G8, Aradu.0YE33, Aradu.1TB02, Aradu.1WK0W, Aradu.2638W, Aradu.2I32N, Aradu.2S2J8, Aradu.2VJ1E, Aradu.44VSN, Aradu.45B0T, Aradu.5DV04, Aradu.65YXV, Aradu.6FR0W, Aradu.76D8L, Aradu.88M7D, Aradu.9X2TD, Aradu.BU4E6, Aradu.C474I, Aradu.CG86T, Aradu.CP61L, Aradu.EE03A, Aradu.EF3G2,
Aradu.EMX3E, Aradu.FZ0TC, Aradu.G318V, Aradu.G8NK5, Aradu.H8AL3, Aradu.I4VKL, Aradu.IS31N, Aradu.JB1F3, Aradu.JN5HH, Aradu.JZ8MY, Aradu.KGX8R, Aradu.KQ2Q3, Aradu.KXB99, Aradu.MJL9H, Aradu.N4Y9K, Aradu.N69PB, Aradu.P1EWT, Aradu.PKV39, Aradu.Q4WIY, Aradu.R7B35, Aradu.RFK9W, Aradu.S8XF6, Aradu.TJ6TY, Aradu.TP9N6, Aradu.U2DTG,
Aradu.U5IMJ, Aradu.UGX6Y, Aradu.V0F31, Aradu.V4FSK, Aradu.V64MD, Aradu.W34UE, Aradu.W3HAE, Aradu.WC7K0, Aradu.WJN5K, Aradu.X9KQ5, Aradu.YP3L5, Aradu.ZI2XT, Aradu.ZK0JG

Regulon: Aradu.U3SNU targets
